Organism: Mus musculus (translated from human by orthology)

Regulation collected from pathway and interaction resources:
1. Prkcb (Protein kinase C beta type) activates [this gene product] [KEGG, PhosphoSite, RLIMS-P, SIGNOR, Wang, iPTMnet; PMID 10347209]
2. Sox10 (Transcription factor SOX-10) activates [this gene product] [SPIKE; PMID 17516925]
3. Tyrp1 (5,6-dihydroxyindole-2-carboxylic acid oxidase) inhibits [this gene product] [HPRD, Wang; PMID 14623273]
4. Signalling regulators without a cited paper, each activates [this gene product]: Fgf7, Mitf, Sds [Wang]
5. Mitf (Microphthalmia-associated transcription factor) induces transcription of [this gene product] [DoRothEA-A, ExTRI, GEREDB, GOA, KEGG, NTNU.Curated, PAZAR, SIGNOR, TFactS, TRRUST, DoRothEA confidence A; PMID 10080955, 10587587, 11532965, 12034359, 12093801, 12136092, 12204775, 12663655, 14717844, 15558216, 17083486, 17516925, 18424413, 19067971, 1999537, 20099279, 20482673, 20485200, 21519923, 21910056, 22259223, 23098757, 23872139, 23876066, 24769727, 7969144, 8645245, 8707852, 8749302, 8995290, 9158138, 9170159, 9500554, 9647758]
6. Sox10 (Transcription factor SOX-10) induces transcription of [this gene product] [ExTRI, GEREDB, NTNU.Curated, TFe, DoRothEA confidence A; PMID 16757562, 17516925, 21210960]
7. Usf1 (Upstream stimulatory factor 1) induces transcription of [this gene product] [ExTRI, NTNU.Curated, RegNetwork, TRED, DoRothEA confidence D; PMID 11532965, 7478537, 7969144]
8. Otx2 induces transcription of [this gene product] [ExTRI, TRRUST, DoRothEA confidence D; PMID 12663655, 22259223]
9. Creb1 (Cyclic AMP-responsive element-binding protein 1) induces transcription of [this gene product] [ExTRI, NTNU.Curated; PMID 17083486]
10. Lef1 (Lymphoid enhancer-binding factor 1) induces transcription of [this gene product] [Pavlidis2021; PMID 26580798]
11. Pou3f2 (POU domain, class 3, transcription factor 2) represses transcription of [this gene product] [ExTRI, GEREDB, NTNU.Curated; PMID 7478537]
12. Pou5f1 (POU domain, class 5, transcription factor 1) represses transcription of [this gene product] [NTNU.Curated; PMID 7478537]
13. Sox9 (Transcription factor SOX-9) induces transcription of [this gene product] [GEREDB, TRRUST, DoRothEA confidence D; PMID 17702866]
14. Tcf4 represses transcription of [this gene product] [Pavlidis2021; PMID 11382753]
15. Tfeb induces transcription of [this gene product] [GEREDB, TRRUST, DoRothEA confidence D; PMID 10707962]
16. Tp53 (Cellular tumor antigen p53) represses transcription of [this gene product] [ExTRI, GEREDB, NTNU.Curated, RegNetwork, TRED, DoRothEA confidence D; PMID 8857671]

Target: Tyr
Identifier: P11344
Protein name: Tyrosinase